MapMan bin: RNA processing > organelle machineries > RNA splicing
Species: Cyanidioschyzon merolae
Database: MapMan bin assignment (Mercator4 X4, Ensembl Plants 39)
Identifier: 16.10.1
Parent bin: RNA processing > organelle machineries
Child terms with annotated genes: RNA processing > organelle machineries > RNA splicing > plastidial RNA splicing (2)

RNA processing > organelle machineries > RNA splicing > plastidial RNA splicing (2):
CYME_CMO352C CYME_CMT415C
